UDP-N-acetyl-alpha-D-glucosamine biosynthesis in Terribacillus aidingensis

Class: Nucleotide-sugar biosynthesis. Proteins placed by automatic annotation (unreviewed entries).

Sub-pathway: UDP-N-acetyl-alpha-D-glucosamine from N-acetyl-alpha-D-glucosamine 1-phosphate
Step 1 of 1: UDP-N-acetylglucosamine diphosphorylase (EC 2.7.7.23); glucosamine-1-phosphate N-acetyltransferase (EC 2.3.1.157). Genes: glmU (SAMN05421503_3537, A0A285P917)
  N-acetyl-alpha-D-glucosamine 1-phosphate + UTP + H(+) = UDP-N-acetyl-alpha-D-glucosamine + diphosphate [RHEA:13509]
  alpha-D-glucosamine 1-phosphate + acetyl-CoA = N-acetyl-alpha-D-glucosamine 1-phosphate + CoA + H(+) [RHEA:13725]
